One subsystem of Gut microbiome atlas model msp_0769, a genome-scale metabolic model of Agathobaculum butyriciproducens (metagenomic species pangenome msp_0769): 10 reactions.
The model file names no subsystems; reactions are grouped by the subsystem or pathway that their identifiers have in BiGG, VMH, KEGG or MetaCyc, so a group may be only a fragment of its pathway.

1. Glycerol:NAD+ oxidoreductase, EC 1.1.1.1, 1.1.1.2, 1.1.1.21, 1.1.1.72
   NADH + H+ + D-Glyceraldehyde -> NAD + Glycerol  (cytosol)

2. ATP:glycerol 3-phosphotransferase, EC 2.7.1.30
   ATP + Glycerol -> ADP + Glycerol-3-phosphate  (cytosol)

3. acyl-CoA:sn-glycerol-3-phosphate 1-O-acyltransferase, EC 2.3.1.15
   Glycerol-3-phosphate + Acyl-CoA -> CoA + 1-Acyl-sn-glycerol 3-phosphate  (cytosol)

4. 1-acylglycerol-3-phosphate O-acyltransferase, EC 2.3.1.51
   1-Acyl-sn-glycerol 3-phosphate + Acyl-CoA -> CoA + 1,2-diacyl-sn-glycerol 3-phosphate  (cytosol)

5. Glycerol:NADP+ oxidoreductase, EC 1.1.1.1, 1.1.1.2, 1.1.1.21, 1.1.1.72
   NADPH + H+ + D-Glyceraldehyde -> NADP + Glycerol  (cytosol)

6. Glycerol-ester acylhydrolase, EC 3.1.1.23, 3.1.1.79
   H2O + Glyceride -> Carboxylic acid + H+ + Glycerol  (cytosol)

7. ATP:1,2-diacylglycerol 3-phosphotransferase, EC 2.7.1.107
   ATP + 1,2-Diacyl-sn-glycerol -> ADP + 1,2-diacyl-sn-glycerol 3-phosphate  (cytosol)

8. UDPglucose:1,2-diacylglycerol 3-D-glucosyltransferase, EC 2.4.1.157
   UDP-glucose + 1,2-Diacyl-sn-glycerol <-> UDP + Glcbeta1->3acyl2Gro  (cytosol)

9. Diglucosyl diacylglycerol synthase, EC 2.4.1.-
   UDP-glucose + Glcbeta1->3acyl2Gro <-> UDP + Diglucosyl-diacylglycerol  (cytosol)

10. Phosphatidylglycerol:membrane-derived-oligosaccharide-D-glucose, EC 2.7.8.20
   Phosphatidylglycerol + Diglucosyl-diacylglycerol <-> 1,2-Diacyl-sn-glycerol + Glycerophosphoglycoglycerolipid  (cytosol)

Subsystem: Glycerolipid metabolism